Redox homeostasis > controlled reactive oxygen generation > NADPH-oxidase (Rboh)
Tarenaya hassleriana, MapMan bin assignment (PLAZA 5.0)

Identifier: 10.1.1
Parent bin: Redox homeostasis > controlled reactive oxygen generation

Genes assigned to this bin (9):
- THA.LOC104799470
- THA.LOC104800320
- THA.LOC104801411
- THA.LOC104801706
- THA.LOC104806425
- THA.LOC104807171
- THA.LOC104809360
- THA.LOC104811550
- THA.LOC104820812
